Enzyme classification
Davidia involucrata, MapMan bin assignment (PLAZA 5.0)

Identifier: 50
Child terms with annotated genes: Enzyme classification > EC_1 oxidoreductases (659); Enzyme classification > EC_2 transferases (743); Enzyme classification > EC_3 hydrolases (291); Enzyme classification > EC_4 lyases (55); Enzyme classification > EC_5 isomerases (20); Enzyme classification > EC_6 ligases (11)

Enzyme classification > EC_1 oxidoreductases (659):
Dinv41000, Dinv11984, Dinv22099, Dinv36198, Dinv23887, Dinv13092, Dinv36307, Dinv32626, Dinv11408, Dinv03638, Dinv08930, Dinv38514, Dinv26487, Dinv08996, Dinv15841, Dinv21980, Dinv26688, Dinv34603, Dinv08926, Dinv03367, Dinv20490, Dinv22814, Dinv09794, Dinv34296, Dinv20587,
Dinv21577, Dinv31706, Dinv13984, Dinv01289, Dinv40224, Dinv40564, Dinv22184, Dinv19438, Dinv11409, Dinv44816, Dinv08928, Dinv37143, Dinv11137, Dinv33940, Dinv26503, Dinv19480, Dinv25673, Dinv13081, Dinv20862, Dinv01481, Dinv36058, Dinv10725, Dinv13673, Dinv30545, Dinv38976,
Dinv37133, Dinv42498, Dinv39171, Dinv24761, Dinv21788, Dinv21977, Dinv22818, Dinv35186, Dinv21541, Dinv34242, Dinv27022, Dinv09764, Dinv35915, Dinv38512, Dinv21542, Dinv20552, Dinv03088, Dinv21283, Dinv43467, Dinv42053, Dinv14837, Dinv33492, Dinv33406, Dinv28733, Dinv26869,
Dinv28730, Dinv15597, Dinv30541, Dinv19581, Dinv30526, Dinv10280, Dinv42709, Dinv22302, Dinv38513, Dinv30021, Dinv22424, Dinv22816, Dinv40712, Dinv17559, Dinv20589, Dinv29664, Dinv25775, Dinv39103, Dinv16842, Dinv11764, Dinv06567, Dinv22430, Dinv22632, Dinv31217, Dinv26876,
Dinv36197, Dinv02430, Dinv05160, Dinv38975, Dinv32302, Dinv24382, Dinv32606, Dinv10130, Dinv03308, Dinv39899, Dinv28805, Dinv12120, Dinv07346, Dinv09000, Dinv22419, Dinv01260, Dinv05371, Dinv11140, Dinv04846, Dinv38507, Dinv38510, Dinv39900, Dinv15594, Dinv10272, Dinv33233,
Dinv19610, Dinv30544, Dinv34591, Dinv01113, Dinv29884, Dinv38443, Dinv24764, Dinv37137, Dinv19874, Dinv20425, Dinv25690, Dinv21329, Dinv15229, Dinv39363, Dinv11138, Dinv37862, Dinv24105, Dinv38544, Dinv36545, Dinv20582, Dinv21179, Dinv39002, Dinv37099, Dinv28235, Dinv15526,
Dinv04714, Dinv44992, Dinv22039, Dinv20126, Dinv42148, Dinv09050, Dinv43780, Dinv19603, Dinv41709, Dinv22952, Dinv30047, Dinv30442, Dinv34802, Dinv23886, Dinv39806, Dinv30664, Dinv16178, Dinv21574, Dinv25761, Dinv01620, Dinv27023, Dinv14635, Dinv15291, Dinv39045, Dinv23508,
Dinv22631, Dinv20138, Dinv24565, Dinv13094, Dinv24798, Dinv39557, Dinv19950, Dinv22434, Dinv31882, Dinv44038, Dinv29943, Dinv38936, Dinv13077, Dinv38694, Dinv42500, Dinv14520, Dinv19814, Dinv12393, Dinv29880, Dinv09815, Dinv09668, Dinv38511, Dinv09501, Dinv27155, Dinv22100,
Dinv39360, Dinv25568, Dinv35220, Dinv04358, Dinv22623, Dinv00904, Dinv23597, Dinv03309, Dinv36693, Dinv35479, Dinv15982, Dinv27013, Dinv20581, Dinv21663, Dinv11139, Dinv28520, Dinv37722, Dinv05066, Dinv11405, Dinv00490, Dinv44091, Dinv19156, Dinv43825, Dinv10793, Dinv01500,
Dinv03639, Dinv32480, Dinv10960, Dinv22421, Dinv19546, Dinv16878, Dinv37389, Dinv37486, Dinv21869, Dinv41704, Dinv20015, Dinv29883, Dinv07190, Dinv03279, Dinv35528, Dinv36453, Dinv33213, Dinv02739, Dinv39715, Dinv37142, Dinv44578, Dinv19112, Dinv37686, Dinv41005, Dinv27158,
Dinv05764, Dinv43071, Dinv01619, Dinv20606, Dinv15524, Dinv35483, Dinv23237, Dinv25276, Dinv20488, Dinv27162, Dinv37709, Dinv13980, Dinv21182, Dinv04360, Dinv20584, Dinv17704, Dinv00029, Dinv13707, Dinv23131, Dinv41153, Dinv30046, Dinv34059, Dinv20748, Dinv31121, Dinv31822,
Dinv16608, Dinv09389, Dinv04434, Dinv13908, Dinv23598, Dinv17710, Dinv01482, Dinv23936, Dinv16853, Dinv39044, Dinv37138, Dinv09816, Dinv43733, Dinv09051, Dinv20489, Dinv22096, Dinv11333, Dinv39088, Dinv23506, Dinv23883, Dinv27240, Dinv27941, Dinv13752, Dinv29046, Dinv05237,
Dinv44830, Dinv17707, Dinv20575, Dinv37687, Dinv24106, Dinv00489, Dinv22426, Dinv22817, Dinv40300, Dinv30044, Dinv13336, Dinv40296, Dinv37688, Dinv43145, Dinv10616, Dinv12622, Dinv22075, Dinv06250, Dinv29560, Dinv15817, Dinv13079, Dinv30543, Dinv08927, Dinv41700, Dinv35559,
Dinv44665, Dinv37388, Dinv35062, Dinv28845, Dinv25555, Dinv28850, Dinv13331, Dinv10997, Dinv13332, Dinv40998, Dinv01483, Dinv20580, Dinv14677, Dinv19125, Dinv17702, Dinv06582, Dinv13504, Dinv41002, Dinv11136, Dinv38977, Dinv37297, Dinv41885, Dinv26690, Dinv39362, Dinv03645,
Dinv21281, Dinv13345, Dinv21575, Dinv21974, Dinv17438, Dinv21569, Dinv09818, Dinv24320, Dinv34027, Dinv24383, Dinv20576, Dinv24380, Dinv29882, Dinv31942, Dinv33232, Dinv35467, Dinv21183, Dinv11011, Dinv14521, Dinv21737, Dinv25716, Dinv33415, Dinv37141, Dinv01259, Dinv08931,
Dinv43926, Dinv39043, Dinv22097, Dinv19624, Dinv44521, Dinv27024, Dinv21720, Dinv17296, Dinv24577, Dinv35577, Dinv31881, Dinv04716, Dinv21598, Dinv22101, Dinv41695, Dinv38974, Dinv41701, Dinv18324, Dinv34605, Dinv13674, Dinv08994, Dinv27034, Dinv18115, Dinv21975, Dinv22636,
Dinv32394, Dinv07305, Dinv29881, Dinv10187, Dinv24379, Dinv27160, Dinv37140, Dinv19875, Dinv24768, Dinv30166, Dinv34829, Dinv13080, Dinv27029, Dinv38139, Dinv29114, Dinv10795, Dinv26689, Dinv14744, Dinv17241, Dinv22422, Dinv22428, Dinv19158, Dinv18001, Dinv02999, Dinv16250,
Dinv36309, Dinv28923, Dinv19157, Dinv06906, Dinv21790, Dinv37139, Dinv27030, Dinv40292, Dinv13344, Dinv19604, Dinv40020, Dinv24638, Dinv26685, Dinv03642, Dinv36100, Dinv31531, Dinv08172, Dinv35557, Dinv10729, Dinv18900, Dinv23599, Dinv36961, Dinv22433, Dinv40744, Dinv15090,
Dinv37387, Dinv39445, Dinv09820, Dinv26488, Dinv13342, Dinv28428, Dinv38878, Dinv29048, Dinv15509, Dinv26687, Dinv36370, Dinv07755, Dinv43027, Dinv34026, Dinv08649, Dinv06467, Dinv02956, Dinv32445, Dinv23884, Dinv32305, Dinv06762, Dinv18774, Dinv28426, Dinv35121, Dinv15980,
Dinv27939, Dinv02100, Dinv24772, Dinv35480, Dinv15589, Dinv19811, Dinv08207, Dinv39361, Dinv21180, Dinv34025, Dinv14742, Dinv35583, Dinv21685, Dinv19611, Dinv41006, Dinv17705, Dinv34293, Dinv29879, Dinv33469, Dinv13979, Dinv38509, Dinv31122, Dinv20487, Dinv19073, Dinv42685,
Dinv43731, Dinv16314, Dinv29253, Dinv36694, Dinv09316, Dinv34604, Dinv25085, Dinv08999, Dinv20553, Dinv33145, Dinv21940, Dinv35564, Dinv37354, Dinv19545, Dinv04430, Dinv34133, Dinv35468, Dinv20578, Dinv06392, Dinv28418, Dinv08917, Dinv24104, Dinv13343, Dinv10724, Dinv21976,
Dinv24107, Dinv24766, Dinv37724, Dinv36382, Dinv10788, Dinv01707, Dinv15590, Dinv07345, Dinv13512, Dinv41788, Dinv39571, Dinv06905, Dinv39801, Dinv34606, Dinv39251, Dinv22425, Dinv12297, Dinv40297, Dinv17819, Dinv08929, Dinv31664, Dinv11590, Dinv37966, Dinv06461, Dinv00938,
Dinv11132, Dinv07303, Dinv38661, Dinv11855, Dinv35415, Dinv19487, Dinv19479, Dinv10580, Dinv43392, Dinv08716, Dinv25771, Dinv08932, Dinv33671, Dinv19871, Dinv36183, Dinv41901, Dinv00492, Dinv12608, Dinv11010, Dinv26686, Dinv02431, Dinv19951, Dinv34294, Dinv06030, Dinv20586,
Dinv03097, Dinv31943, Dinv25041, Dinv10996, Dinv20789, Dinv26766, Dinv41696, Dinv28473, Dinv31913, Dinv35475, Dinv35048, Dinv00848, Dinv08995, Dinv08997, Dinv43779, Dinv44184, Dinv27012, Dinv24769, Dinv00493, Dinv27157, Dinv20554, Dinv12725, Dinv10730, Dinv20038, Dinv36570,
Dinv10986, Dinv06393, Dinv34614, Dinv29947, Dinv35860, Dinv15981, Dinv21984, Dinv28734, Dinv06252, Dinv13078, Dinv39997, Dinv22431, Dinv15586, Dinv15985, Dinv10973, Dinv30561, Dinv29049, Dinv08597, Dinv21178, Dinv40045, Dinv18901, Dinv32444, Dinv04361, Dinv35469, Dinv44056,
Dinv38660, Dinv03451, Dinv10279, Dinv17834, Dinv13087, Dinv24287, Dinv17617, Dinv00753, Dinv44514, Dinv42426, Dinv38508, Dinv25769, Dinv05372, Dinv22815, Dinv35482, Dinv19154, Dinv22763, Dinv03644, Dinv14146, Dinv39721, Dinv13084, Dinv34292, Dinv07016, Dinv11976, Dinv27033,
Dinv28161, Dinv31708, Dinv05461, Dinv35914, Dinv28001, Dinv38070, Dinv24760, Dinv27319, Dinv42499

Enzyme classification > EC_2 transferases (743):
Dinv00225, Dinv00226, Dinv00274, Dinv00276, Dinv00282, Dinv00588, Dinv00748, Dinv00749, Dinv00834, Dinv00863, Dinv00864, Dinv00945, Dinv01162, Dinv01166, Dinv01167, Dinv01168, Dinv01170, Dinv01182, Dinv01296, Dinv01350, Dinv01374, Dinv01393, Dinv01394, Dinv01611, Dinv01826,
Dinv01952, Dinv02001, Dinv02107, Dinv02221, Dinv02413, Dinv02426, Dinv02598, Dinv02604, Dinv02612, Dinv02691, Dinv02839, Dinv02894, Dinv02924, Dinv02926, Dinv02927, Dinv02993, Dinv02994, Dinv02995, Dinv03305, Dinv03352, Dinv03354, Dinv03515, Dinv03565, Dinv03741, Dinv03760,
Dinv03825, Dinv03826, Dinv03827, Dinv03828, Dinv03829, Dinv03831, Dinv03929, Dinv04048, Dinv04071, Dinv04072, Dinv04073, Dinv04099, Dinv04207, Dinv04544, Dinv04767, Dinv04799, Dinv04801, Dinv04826, Dinv04841, Dinv04842, Dinv04843, Dinv04924, Dinv04926, Dinv04931, Dinv04935,
Dinv04974, Dinv05318, Dinv05400, Dinv05479, Dinv05483, Dinv05507, Dinv05533, Dinv05591, Dinv05606, Dinv05632, Dinv05664, Dinv05684, Dinv05693, Dinv05700, Dinv05895, Dinv06094, Dinv06127, Dinv06129, Dinv06130, Dinv06131, Dinv06179, Dinv06202, Dinv06278, Dinv06282, Dinv06371,
Dinv06608, Dinv06610, Dinv06785, Dinv06793, Dinv06841, Dinv06890, Dinv06902, Dinv07037, Dinv07038, Dinv07485, Dinv07530, Dinv07627, Dinv07629, Dinv07630, Dinv07681, Dinv07751, Dinv07799, Dinv07963, Dinv07964, Dinv07966, Dinv07968, Dinv07969, Dinv07970, Dinv08011, Dinv08013,
Dinv08075, Dinv08078, Dinv08080, Dinv08170, Dinv08188, Dinv08221, Dinv08372, Dinv08386, Dinv08407, Dinv08408, Dinv08413, Dinv08435, Dinv08458, Dinv08551, Dinv08576, Dinv08578, Dinv08582, Dinv08738, Dinv08838, Dinv08839, Dinv08974, Dinv08976, Dinv08980, Dinv08981, Dinv08982,
Dinv08983, Dinv08984, Dinv09018, Dinv09019, Dinv09043, Dinv09162, Dinv09174, Dinv09209, Dinv09414, Dinv09415, Dinv09416, Dinv09432, Dinv09499, Dinv09507, Dinv09508, Dinv09509, Dinv09512, Dinv09513, Dinv09522, Dinv09654, Dinv09785, Dinv10113, Dinv10416, Dinv10418, Dinv10449,
Dinv10485, Dinv10525, Dinv10893, Dinv11006, Dinv11013, Dinv11114, Dinv11127, Dinv11272, Dinv11356, Dinv11413, Dinv11452, Dinv11545, Dinv11577, Dinv11597, Dinv11664, Dinv11665, Dinv11666, Dinv11754, Dinv11761, Dinv11763, Dinv11989, Dinv11990, Dinv12061, Dinv12085, Dinv12188,
Dinv12209, Dinv12230, Dinv12267, Dinv12301, Dinv12362, Dinv12406, Dinv12407, Dinv12408, Dinv12473, Dinv12512, Dinv12513, Dinv12544, Dinv12558, Dinv12633, Dinv12668, Dinv12680, Dinv12681, Dinv12708, Dinv12710, Dinv12726, Dinv12749, Dinv12767, Dinv12907, Dinv13206, Dinv13207,
Dinv13208, Dinv13210, Dinv13284, Dinv13285, Dinv13333, Dinv13348, Dinv13483, Dinv13494, Dinv13570, Dinv13586, Dinv13658, Dinv13833, Dinv13862, Dinv14052, Dinv14144, Dinv14344, Dinv14360, Dinv14373, Dinv14391, Dinv14426, Dinv14580, Dinv14591, Dinv14782, Dinv14783, Dinv14784,
Dinv14785, Dinv14786, Dinv14856, Dinv14857, Dinv14858, Dinv14859, Dinv14948, Dinv14969, Dinv15011, Dinv15014, Dinv15069, Dinv15237, Dinv15238, Dinv15312, Dinv15356, Dinv15357, Dinv15358, Dinv15503, Dinv15591, Dinv15610, Dinv15693, Dinv15708, Dinv15767, Dinv15853, Dinv16010,
Dinv16013, Dinv16015, Dinv16026, Dinv16048, Dinv16054, Dinv16061, Dinv16122, Dinv16174, Dinv16181, Dinv16193, Dinv16285, Dinv16286, Dinv16436, Dinv16738, Dinv16791, Dinv16814, Dinv16871, Dinv16955, Dinv17009, Dinv17083, Dinv17094, Dinv17269, Dinv17295, Dinv17306, Dinv17308,
Dinv17456, Dinv17546, Dinv17568, Dinv17659, Dinv17828, Dinv18027, Dinv18301, Dinv18302, Dinv18389, Dinv18390, Dinv18558, Dinv18618, Dinv18619, Dinv18642, Dinv18725, Dinv18902, Dinv18913, Dinv18915, Dinv18972, Dinv19019, Dinv19040, Dinv19143, Dinv19155, Dinv19193, Dinv19194,
Dinv19230, Dinv19298, Dinv19308, Dinv19378, Dinv19507, Dinv19543, Dinv19663, Dinv19664, Dinv19671, Dinv19742, Dinv19750, Dinv19753, Dinv19991, Dinv20003, Dinv20131, Dinv20137, Dinv20280, Dinv20322, Dinv20357, Dinv20420, Dinv20421, Dinv20564, Dinv20574, Dinv20669, Dinv20675,
Dinv20692, Dinv20812, Dinv20815, Dinv20816, Dinv20817, Dinv20854, Dinv21046, Dinv21048, Dinv21312, Dinv21376, Dinv21422, Dinv21424, Dinv21515, Dinv21601, Dinv21837, Dinv22346, Dinv22442, Dinv22685, Dinv22711, Dinv22731, Dinv22987, Dinv22988, Dinv22990, Dinv22991, Dinv22992,
Dinv23064, Dinv23071, Dinv23091, Dinv23180, Dinv23378, Dinv23524, Dinv23585, Dinv23682, Dinv23969, Dinv24145, Dinv24176, Dinv24552, Dinv24622, Dinv24773, Dinv24778, Dinv24782, Dinv24790, Dinv24800, Dinv24872, Dinv24881, Dinv24905, Dinv24989, Dinv25056, Dinv25077, Dinv25141,
Dinv25191, Dinv25270, Dinv25333, Dinv25379, Dinv25397, Dinv25612, Dinv25617, Dinv25740, Dinv25911, Dinv26234, Dinv26235, Dinv26257, Dinv26296, Dinv26318, Dinv26363, Dinv26403, Dinv26415, Dinv26424, Dinv26454, Dinv26807, Dinv26834, Dinv26872, Dinv26874, Dinv26975, Dinv26978,
Dinv27177, Dinv27179, Dinv27180, Dinv27181, Dinv27182, Dinv27183, Dinv27184, Dinv27185, Dinv27186, Dinv27187, Dinv27188, Dinv27189, Dinv27190, Dinv27381, Dinv27394, Dinv27911, Dinv27924, Dinv28050, Dinv28117, Dinv28127, Dinv28134, Dinv28166, Dinv28190, Dinv28242, Dinv28371,
Dinv28372, Dinv28373, Dinv28374, Dinv28604, Dinv28647, Dinv28690, Dinv28715, Dinv28746, Dinv28749, Dinv28786, Dinv28787, Dinv28831, Dinv28856, Dinv28870, Dinv28980, Dinv29007, Dinv29015, Dinv29054, Dinv29055, Dinv29056, Dinv29173, Dinv29177, Dinv29207, Dinv29399, Dinv29418,
Dinv29419, Dinv29436, Dinv29442, Dinv29505, Dinv29525, Dinv29551, Dinv29559, Dinv29561, Dinv29574, Dinv29575, Dinv29594, Dinv29659, Dinv29872, Dinv30004, Dinv30005, Dinv30019, Dinv30032, Dinv30039, Dinv30042, Dinv30305, Dinv30306, Dinv30413, Dinv30415, Dinv30417, Dinv30434,
Dinv30503, Dinv30536, Dinv30667, Dinv30770, Dinv30771, Dinv30778, Dinv30789, Dinv30799, Dinv30885, Dinv30887, Dinv30888, Dinv31020, Dinv31082, Dinv31113, Dinv31208, Dinv31281, Dinv31330, Dinv31479, Dinv31483, Dinv31597, Dinv31783, Dinv31902, Dinv32005, Dinv32160, Dinv32161,
Dinv32162, Dinv32163, Dinv32164, Dinv32208, Dinv32304, Dinv32336, Dinv32509, Dinv32562, Dinv32565, Dinv32583, Dinv32584, Dinv32745, Dinv33229, Dinv33230, Dinv33231, Dinv33308, Dinv33504, Dinv33558, Dinv33739, Dinv33846, Dinv33867, Dinv33975, Dinv33976, Dinv34004, Dinv34055,
Dinv34124, Dinv34178, Dinv34261, Dinv34310, Dinv34327, Dinv34416, Dinv34445, Dinv34446, Dinv34483, Dinv34546, Dinv34679, Dinv34683, Dinv34686, Dinv34702, Dinv34733, Dinv34785, Dinv34807, Dinv34867, Dinv34928, Dinv34951, Dinv34952, Dinv35049, Dinv35050, Dinv35095, Dinv35169,
Dinv35272, Dinv35273, Dinv35277, Dinv35321, Dinv35324, Dinv35595, Dinv35731, Dinv35751, Dinv35779, Dinv35781, Dinv35824, Dinv35856, Dinv35917, Dinv35938, Dinv36035, Dinv36299, Dinv36444, Dinv36590, Dinv36672, Dinv36684, Dinv36814, Dinv36815, Dinv36941, Dinv36945, Dinv36948,
Dinv36949, Dinv36972, Dinv37032, Dinv37145, Dinv37280, Dinv37351, Dinv37382, Dinv37451, Dinv37471, Dinv37476, Dinv37545, Dinv37659, Dinv37853, Dinv37944, Dinv37945, Dinv37946, Dinv37947, Dinv37948, Dinv37949, Dinv37950, Dinv37951, Dinv37953, Dinv37954, Dinv37955, Dinv38040,
Dinv38159, Dinv38163, Dinv38204, Dinv38219, Dinv38237, Dinv38254, Dinv38255, Dinv38298, Dinv38463, Dinv38550, Dinv38558, Dinv38629, Dinv38685, Dinv38843, Dinv38863, Dinv39079, Dinv39092, Dinv39103, Dinv39211, Dinv39392, Dinv39447, Dinv39451, Dinv39615, Dinv39646, Dinv39836,
Dinv39939, Dinv39951, Dinv40017, Dinv40484, Dinv40612, Dinv40614, Dinv40621, Dinv40622, Dinv40696, Dinv40831, Dinv40928, Dinv41059, Dinv41149, Dinv41212, Dinv41260, Dinv41261, Dinv41263, Dinv41271, Dinv41272, Dinv41296, Dinv41354, Dinv41524, Dinv41559, Dinv41571, Dinv41641,
Dinv41692, Dinv41694, Dinv41702, Dinv41703, Dinv41763, Dinv41823, Dinv41904, Dinv41911, Dinv42189, Dinv42195, Dinv42197, Dinv42247, Dinv42259, Dinv42260, Dinv42280, Dinv42356, Dinv42578, Dinv42639, Dinv42698, Dinv42737, Dinv42738, Dinv42740, Dinv42741, Dinv42742, Dinv42753,
Dinv42758, Dinv42801, Dinv42865, Dinv42958, Dinv43026, Dinv43141, Dinv43235, Dinv43300, Dinv43344, Dinv43349, Dinv43359, Dinv43360, Dinv43361, Dinv43363, Dinv43364, Dinv43399, Dinv43538, Dinv43546, Dinv43569, Dinv43647, Dinv43697, Dinv43768, Dinv43831, Dinv43850, Dinv43901,
Dinv43984, Dinv43990, Dinv44084, Dinv44190, Dinv44202, Dinv44208, Dinv44234, Dinv44287, Dinv44409, Dinv44412, Dinv44581, Dinv44768, Dinv44788, Dinv44789, Dinv44834, Dinv44869, Dinv44926, Dinv44978

Enzyme classification > EC_3 hydrolases (291):
Dinv00088, Dinv00375, Dinv00890, Dinv00892, Dinv01176, Dinv01267, Dinv01738, Dinv01818, Dinv02272, Dinv02830, Dinv03046, Dinv03870, Dinv03893, Dinv03895, Dinv03967, Dinv04063, Dinv04123, Dinv06462, Dinv06581, Dinv07120, Dinv07131, Dinv07700, Dinv07834, Dinv07837, Dinv07838,
Dinv07840, Dinv07841, Dinv07843, Dinv07844, Dinv07845, Dinv07846, Dinv07984, Dinv08053, Dinv08055, Dinv08821, Dinv09460, Dinv09849, Dinv09851, Dinv09854, Dinv09855, Dinv09856, Dinv10233, Dinv10676, Dinv10907, Dinv11657, Dinv11741, Dinv12630, Dinv12800, Dinv13044, Dinv13045,
Dinv13427, Dinv13428, Dinv13430, Dinv13555, Dinv13649, Dinv13727, Dinv14181, Dinv14465, Dinv14563, Dinv14586, Dinv14601, Dinv14751, Dinv15038, Dinv15041, Dinv15191, Dinv15277, Dinv15278, Dinv15285, Dinv15413, Dinv15614, Dinv15954, Dinv15955, Dinv16719, Dinv16758, Dinv16780,
Dinv17006, Dinv17662, Dinv17808, Dinv18102, Dinv18242, Dinv18243, Dinv18403, Dinv18684, Dinv18686, Dinv18757, Dinv18758, Dinv19391, Dinv19433, Dinv19465, Dinv19466, Dinv19540, Dinv20059, Dinv20060, Dinv20942, Dinv21002, Dinv21094, Dinv21184, Dinv21436, Dinv21672, Dinv21835,
Dinv22044, Dinv22087, Dinv22155, Dinv22156, Dinv22158, Dinv22224, Dinv22225, Dinv22237, Dinv22840, Dinv22889, Dinv22999, Dinv23218, Dinv23527, Dinv24146, Dinv24367, Dinv24493, Dinv24505, Dinv24600, Dinv24758, Dinv24759, Dinv24816, Dinv24831, Dinv24832, Dinv25095, Dinv25096,
Dinv25532, Dinv25536, Dinv25619, Dinv25907, Dinv25920, Dinv26016, Dinv26057, Dinv26337, Dinv27067, Dinv27166, Dinv27283, Dinv27907, Dinv28386, Dinv28519, Dinv28613, Dinv28614, Dinv28684, Dinv28765, Dinv28766, Dinv28816, Dinv28824, Dinv28835, Dinv28974, Dinv29074, Dinv29153,
Dinv29255, Dinv29543, Dinv29555, Dinv29708, Dinv29718, Dinv30300, Dinv30302, Dinv30369, Dinv30579, Dinv30586, Dinv30601, Dinv30750, Dinv30928, Dinv31033, Dinv31144, Dinv31213, Dinv31628, Dinv31707, Dinv31971, Dinv32246, Dinv32255, Dinv32447, Dinv32477, Dinv32506, Dinv32702,
Dinv32834, Dinv32835, Dinv32836, Dinv33050, Dinv33072, Dinv33080, Dinv33173, Dinv33238, Dinv33364, Dinv33474, Dinv33637, Dinv33647, Dinv33648, Dinv33666, Dinv33717, Dinv34083, Dinv34427, Dinv34690, Dinv35253, Dinv35351, Dinv35417, Dinv36075, Dinv36223, Dinv36224, Dinv36225,
Dinv36226, Dinv36227, Dinv36228, Dinv36229, Dinv36230, Dinv36231, Dinv36310, Dinv36311, Dinv36313, Dinv36504, Dinv36548, Dinv36603, Dinv36719, Dinv36765, Dinv37031, Dinv37057, Dinv37096, Dinv37419, Dinv37479, Dinv37540, Dinv37606, Dinv37917, Dinv38103, Dinv38107, Dinv38108,
Dinv38119, Dinv38281, Dinv38490, Dinv38495, Dinv38841, Dinv39180, Dinv39413, Dinv39568, Dinv39583, Dinv39657, Dinv39673, Dinv39678, Dinv39679, Dinv39681, Dinv39749, Dinv39771, Dinv39798, Dinv39802, Dinv39955, Dinv40147, Dinv40289, Dinv40291, Dinv40510, Dinv40660, Dinv40688,
Dinv41407, Dinv41408, Dinv41409, Dinv41410, Dinv41493, Dinv41511, Dinv41532, Dinv41575, Dinv41861, Dinv42261, Dinv42317, Dinv42382, Dinv42396, Dinv42415, Dinv42439, Dinv42534, Dinv42552, Dinv42671, Dinv42672, Dinv42895, Dinv42897, Dinv42898, Dinv42955, Dinv43144, Dinv43203,
Dinv43204, Dinv43206, Dinv43480, Dinv43481, Dinv43482, Dinv43483, Dinv43484, Dinv43504, Dinv43630, Dinv43728, Dinv43744, Dinv43916, Dinv43922, Dinv44339, Dinv44347, Dinv44609

Enzyme classification > EC_4 lyases (55):
Dinv01959, Dinv02827, Dinv04635, Dinv05074, Dinv06051, Dinv08528, Dinv08530, Dinv09641, Dinv13135, Dinv13136, Dinv14481, Dinv18554, Dinv18860, Dinv19225, Dinv19820, Dinv19833, Dinv20027, Dinv21265, Dinv22123, Dinv22322, Dinv23962, Dinv25117, Dinv25948, Dinv27090, Dinv28528,
Dinv28536, Dinv29827, Dinv30699, Dinv32518, Dinv33565, Dinv33566, Dinv34206, Dinv34207, Dinv34374, Dinv36845, Dinv36846, Dinv36848, Dinv36849, Dinv36850, Dinv36851, Dinv37223, Dinv37331, Dinv37332, Dinv37599, Dinv37736, Dinv38612, Dinv38616, Dinv39052, Dinv39775, Dinv40168,
Dinv40525, Dinv42404, Dinv42405, Dinv42464, Dinv43860

Enzyme classification > EC_5 isomerases (20):
Dinv01034 Dinv04969 Dinv07687 Dinv14828 Dinv15182 Dinv16627 Dinv16924 Dinv20232 Dinv20233 Dinv21932 Dinv25789 Dinv26019 Dinv41278 Dinv41976 Dinv42759 Dinv42912 Dinv43188 Dinv43343 Dinv44222 Dinv44290

Enzyme classification > EC_6 ligases (11):
- Dinv18080
- Dinv18081
- Dinv29120
- Dinv29121
- Dinv32579
- Dinv33138
- Dinv33217
- Dinv37533
- Dinv38834
- Dinv42103
- Dinv44745
